Glycerophospholipid metabolism - Spirillospora sp. NBC_01491
KEGG pathway spiq00564
Organism: Spirillospora sp. NBC_01491 (Prokaryotes > Bacteria > Actinomycetota > Spirillospora)
Projected from a reference pathway through KEGG orthologs, so not all of it need apply to this organism.
Class: Metabolism > Lipid metabolism

Reactions
  Phosphatidate => CDP-diacylglycerol. CTP + Phosphatidate <=> Diphosphate + CDP-diacylglycerol (R01799, EC 2.7.7.41). Catalysed by phosphatidate cytidylyltransferase: OHA34_08645, OHA34_33215.
  Phosphatidylcholine => Choline phosphate + 1,2-Diacyl-sn-glycerol. Phosphatidylcholine + H2O <=> 1,2-Diacyl-sn-glycerol + Choline phosphate (R01312, EC 3.1.4.3). Catalysed by phospholipase C: OHA34_14765, OHA34_30790.
  sn-Glycero-3-phosphocholine => sn-Glycerol 3-phosphate + Choline. sn-Glycero-3-phosphocholine + H2O <=> Choline + sn-Glycerol 3-phosphate (R01030, EC 3.1.4.46). Catalysed by glycerophosphoryl diester phosphodiesterase: OHA34_02790, OHA34_18680, OHA34_22590, OHA34_25625, OHA34_30785.
  sn-Glycerol 3-phosphate <=> Glycerone phosphate. sn-Glycerol 3-phosphate + NAD+ <=> Glycerone phosphate + NADH + H+ (R00842, EC 1.1.1.94). Catalysed by glycerol-3-phosphate dehydrogenase (NAD(P)+): OHA34_32785.
  1-Acyl-sn-glycerol 3-phosphate => Phosphatidate. Phosphatidate + CoA <=> 1-Acyl-sn-glycerol 3-phosphate + Acyl-CoA (R02241, EC 2.3.1.51). Catalysed by 1-acyl-sn-glycerol-3-phosphate acyltransferase: OHA34_09595, OHA34_22660, OHA34_35565.
  Glycerone phosphate => sn-Glycerol 1-phosphate. sn-Glycerol 1-phosphate + NAD+ <=> Glycerone phosphate + NADH + H+ (R05679, EC 1.1.1.261). Catalysed by glycerol-1-phosphate dehydrogenase [NAD(P)+]: OHA34_18655.
  Glycerone phosphate => sn-Glycerol 1-phosphate. sn-Glycerol 1-phosphate + NADP+ <=> Glycerone phosphate + NADPH + H+ (R05680, EC 1.1.1.261). Catalysed by glycerol-1-phosphate dehydrogenase [NAD(P)+]: OHA34_18655.
  sn-Glycerol 3-phosphate <=> Glycerone phosphate. sn-Glycerol 3-phosphate + NADP+ <=> Glycerone phosphate + NADPH + H+ (R00844, EC 1.1.1.94). Catalysed by glycerol-3-phosphate dehydrogenase (NAD(P)+): OHA34_32785.
  sn-Glycerol 3-phosphate <=> Glycerone phosphate. sn-Glycerol 3-phosphate + FAD <=> Glycerone phosphate + FADH2 (R00848, EC 1.1.5.3). Catalysed by glycerol-3-phosphate dehydrogenase: OHA34_10550, OHA34_19360, OHA34_28370, OHA34_37285.
  sn-Glycerol 3-phosphate => CDP-glycerol. CTP + sn-Glycerol 3-phosphate <=> Diphosphate + CDP-glycerol (R00856, EC 2.7.7.39). Catalysed by glycerol-3-phosphate cytidylyltransferase: OHA34_29560, OHA34_29570.
  Phosphatidylethanolamine => Ethanolamine phosphate + 1,2-Diacyl-sn-glycerol. Phosphatidylethanolamine + H2O <=> 1,2-Diacyl-sn-glycerol + Ethanolamine phosphate (R02052, EC 3.1.4.3). Catalysed by phospholipase C: OHA34_14765, OHA34_30790.
  sn-Glycero-3-phosphoethanolamine => Ethanolamine + sn-Glycerol 3-phosphate. sn-Glycero-3-phosphoethanolamine + H2O <=> Ethanolamine + sn-Glycerol 3-phosphate (R01470, EC 3.1.4.46). Catalysed by glycerophosphoryl diester phosphodiesterase: OHA34_02790, OHA34_18680, OHA34_22590, OHA34_25625, OHA34_30785.
  CDP-diacylglycerol => Phosphatidylglycerophosphate. CDP-diacylglycerol + sn-Glycerol 3-phosphate <=> CMP + Phosphatidylglycerophosphate (R01801, EC 2.7.8.5). Catalysed by CDP-diacylglycerol---glycerol-3-phosphate 3-phosphatidyltransferase: pgsA (OHA34_34070).
  Phosphatidylglycerol => 1,2-Diacyl-sn-glycerol + 1,2-Diacyl-sn-glycerol. Phosphatidylglycerol + H2O <=> 1,2-Diacyl-sn-glycerol + sn-Glycerol 3-phosphate (R02027, EC 3.1.4.3). Catalysed by phospholipase C: OHA34_14765, OHA34_30790.
  CDP-diacylglycerol + Phosphatidylglycerol => Cardiolipin. Phosphatidylglycerol + CDP-diacylglycerol <=> Cardiolipin + CMP (R02030, EC 2.7.8.41). Catalysed by cardiolipin synthase (CMP-forming): OHA34_04775.
